Organism: Paenibacillus pasadenensis. Proteins placed by automatic annotation (unreviewed entries).

Member: phosphate propanoyltransferase (EC 2.3.1.222). Genes: B8V81_4546 (A0A2N5N719)
  propanoyl-CoA + phosphate = propanoyl phosphate + CoA [RHEA:28046]

Pathway: 1,2-propanediol degradation (polyol metabolism) in Paenibacillus pasadenensis.
